Organism: Sphingomonas edaphi. Proteins placed by automatic annotation (unreviewed entries).

Sub-pathway: L-leucine from 3-methyl-2-oxobutanoate
Step 4 of 4: branched-chain-amino-acid transaminase (EC 2.6.1.42). Genes: ilvE (D3M59_10315, A0A418PZC3)
  L-valine + 2-oxoglutarate = 3-methyl-2-oxobutanoate + L-glutamate [RHEA:24813]
  L-isoleucine + 2-oxoglutarate = (S)-3-methyl-2-oxopentanoate + L-glutamate [RHEA:24801]
  L-leucine + 2-oxoglutarate = 4-methyl-2-oxopentanoate + L-glutamate [RHEA:18321]

Pathway: L-leucine biosynthesis (amino-acid biosynthesis) in Sphingomonas edaphi.
